NAD(+) biosynthesis in Schistosoma margrebowiei

Class: Cofactor biosynthesis. Proteins placed by automatic annotation (unreviewed entries).

Sub-pathway: NAD(+) from deamido-NAD(+) (L-Gln route)
Step 1 of 1: NAD(+) synthase (glutamine-hydrolyzing) (EC 6.3.5.1). Genes: SMRZ_LOCUS6360 (A0A183LRD5)
  deamido-NAD(+) + L-glutamine + ATP + H2O = L-glutamate + AMP + diphosphate + NAD(+) + H(+) [RHEA:24384]

Sub-pathway: nicotinate D-ribonucleotide from nicotinate
Step 1 of 1: nicotinate phosphoribosyltransferase (EC 6.3.4.21). Genes: SMRZ_LOCUS1018 (A0A183LB43), SMRZ_LOCUS23989 (A0A183N6R4), SMRZ_LOCUS6647 (A0A3P7Z405)
  5-phospho-alpha-D-ribose 1-diphosphate + nicotinate + ATP + H2O = nicotinate beta-D-ribonucleotide + ADP + phosphate + diphosphate [RHEA:36163]

Sub-pathway: quinolinate from L-kynurenine
Step 2 of 3: kynureninase (EC 3.7.1.3). Genes: SMRZ_LOCUS23372 (A0A183N4Z7)
  3-hydroxy-L-kynurenine + H2O = 3-hydroxyanthranilate + L-alanine + H(+) [RHEA:25143]
  L-kynurenine + H2O = anthranilate + L-alanine + H(+) [RHEA:16813]

Not placed at a step:
Other members. Genes: SMRZ_LOCUS328 (A0A183L953)
